A KEGG organism pathway
Organism: Eutypa lata (Eukaryotes > Fungi > Ascomycetes > Sordariomycetes)
The steps and any description are KEGG's general ones. This genome's genes are matched to them by orthology.
Only part of this genome's gene assignments is listed here.

[Reactions]
D-erythro-3-Methylmalate <=> 2-Oxobutanoate. 2-Oxobutanoate + CO2 + NADH + H+ <=> D-erythro-3-Methylmalate + NAD+ (R00994, EC 1.1.1.85). Catalysed by 3-isopropylmalate dehydrogenase: UCREL1_7031.
Pyruvate => (S)-2-Acetolactate. (S)-2-Acetolactate + CO2 <=> 2 Pyruvate (R00226, EC 2.2.1.6). Catalysed by acetolactate synthase I/II/III large subunit: UCREL1_11239, UCREL1_4243; acetolactate synthase I/III small subunit: UCREL1_4821.
cis-Aconitate => Itaconate. cis-Aconitate <=> Itaconate + CO2 (R02243, EC 4.1.1.6). Catalysed by aconitate decarboxylase: UCREL1_1299.
(3S)-Citramalyl-CoA <=> Pyruvate. (3S)-Citramalyl-CoA <=> Acetyl-CoA + Pyruvate (R00237, EC 4.1.3.25). Catalysed by (S)-citramalyl-CoA lyase: UCREL1_11232.

Name of this pathway: C5-Branched dibasic acid metabolism - Eutypa lata
KEGG pathway ela00660
Class: Metabolism > Carbohydrate metabolism
